Vesicle trafficking > endocytic trafficking > ESCRT-mediated sorting > ESCRT-I complex > auxiliary VPS23-interacting component SH3P2
Setaria italica, MapMan bin assignment (PLAZA 5.0)

Identifier: 22.4.1.1.4
Parent bin: Vesicle trafficking > endocytic trafficking > ESCRT-mediated sorting > ESCRT-I complex

Genes assigned to this bin (2):
- Seita.9G193700
- Seita.7G183700
